Protein neddylation in Nothoprocta ornata

Class: Protein modification. Proteins placed by automatic annotation (unreviewed entries).

Other members. Genes: Nae1 (NOTORN_R03610, A0A7K7AQI6), Uba3 (NOTORN_R09400, A0A7K7AV33)
